EMBL GEMs Haematomicrobium sanguinis DSM 21259: Citric Acid Cycle
Organism: Haematomicrobium sanguinis DSM 21259
14 reactions and 17 genes.
The model file names no subsystems; reactions are grouped by the subsystem or pathway that their identifiers have in BiGG, VMH, KEGG or MetaCyc, so a group may be only a fragment of its pathway.

- CoA + S Succinyldihydrolipoamide -> Succinyl-CoA + Dihydrolipoamide in the cytosol. Oxoglutarate dehydrogenase (dihydrolipoamide S-succinyltransferase) (EC 2.3.1.61), encoded by WP_026529559.1.
- ATP + CoA + Succinate <-> ADP + Phosphate + Succinyl-CoA in the cytosol. Succinyl-CoA synthetase (ADP-forming) (EC 6.2.1.5), encoded by WP_026531051.1 and WP_026531052.1.
- 2-Demethylmenaquinol 8 + Fumarate -> 2-Demethylmenaquinone 8 + Succinate in the cytosol. Fumarate reductase (EC 1.3.99.1), encoded by WP_026529743.1 and WP_026529744.1 and WP_026529745.1 and WP_035744764.1.
- Fumarate + H2O <-> L-Malate in the cytosol. Fumarase (EC 4.2.1.2), encoded by WP_026529781.1.
- L-Malate + NAD+ <-> H+ + NADH + Oxaloacetate in the cytosol. Malate dehydrogenase (EC 1.1.1.37), encoded by WP_026530159.1 or WP_026530224.1.
- Acetyl-CoA + H2O + Oxaloacetate -> Citrate + CoA + H+ in the cytosol. Citrate synthase (EC 2.3.3.3), encoded by WP_026529714.1 or WP_026530274.1.
- Citrate <-> Isocitrate in the cytosol. Aconitase (EC 4.2.1.3), encoded by WP_026530496.1.
- Isocitrate + NADP+ <-> 2-Oxoglutarate + CO2 + NADPH in the cytosol. Isocitrate dehydrogenase (NADP) (EC 1.1.1.42), encoded by WP_026531072.1.
- 2-Oxoglutarate + H+ -> CO2 + Succinic semialdehyde in the cytosol. 2 oxoglutarate decarboxylase (EC 4.1.1.71), encoded by WP_026530390.1.
- Citrate -> Acetate + Oxaloacetate in the cytosol. Citrate lyase (EC 4.1.3.6), encoded by WP_035745526.1.
- L-Malate + Ubiquinone-8 -> Oxaloacetate + Ubiquinol-8 in the cytosol. Malate dehydrogenase (ubiquinone 8 as acceptor), encoded by WP_075204322.1.
- L-Malate + Menaquinone 8 -> Menaquinol 8 + Oxaloacetate in the cytosol. Malate dehydrogenase (menaquinone 8 as acceptor), encoded by WP_075204322.1.
- Fumarate + Menaquinol 8 -> Menaquinone 8 + Succinate in the cytosol. Fumarate reductase, encoded by WP_026529743.1 and WP_026529744.1 and WP_026529745.1 and WP_035744764.1.
- FADH2 + Fumarate -> FAD + Succinate in the cytosol. Succinate dehydrogenase (EC 1.3.5.1), encoded by WP_026529743.1 and WP_026529744.1 and WP_026529745.1 and WP_035744764.1.